Organism: Oryza sativa ssp. indica
Source: MapMan bin assignment (PLAZA 5.0)

Genes assigned to this bin (3):
- OsR498G0101394600.01
- OsR498G0611585900.01
- OsR498G0815080100.01

MapMan bin: Protein modification > phosphorylation > TKL protein kinase superfamily > protein kinase (LRR-IV)
Identifier: 18.4.1.4
Parent bin: Protein modification > phosphorylation > TKL protein kinase superfamily
